A KEGG organism pathway
Organism: Xylocopilactobacillus apicola (Prokaryotes > Bacteria > Bacilli > Xylocopilactobacillus)
The steps and any description are KEGG's general ones. This genome's genes are matched to them by orthology.

[Reaction sequence 1 (genes listed for only part of it)]
Step 1: CO2 + D-Ribulose 1,5-bisphosphate => 3-Phospho-D-glycerate. Reaction R00024. No gene is listed for this step.
Step 2: 3-Phospho-D-glycerate => 3-Phospho-D-glyceroyl phosphate. ATP + 3-Phospho-D-glycerate <=> ADP + 3-Phospho-D-glyceroyl phosphate (R01512, EC 2.7.2.3). Catalysed by phosphoglycerate kinase: pgk (XA3_03710).
Step 3: 3-Phospho-D-glyceroyl phosphate => D-Glyceraldehyde 3-phosphate. D-Glyceraldehyde 3-phosphate + Orthophosphate + NAD+ <=> 3-Phospho-D-glyceroyl phosphate + NADH + H+ (R01061, EC 1.2.1.12). Catalysed by glyceraldehyde 3-phosphate dehydrogenase (phosphorylating): XA3_03700.
Step 4: D-Glyceraldehyde 3-phosphate <=> Glycerone phosphate (R01015, EC 5.3.1.1). Catalysed by triosephosphate isomerase (TIM): tpiA (XA3_03720).
Step 5: D-Glyceraldehyde 3-phosphate + Glycerone phosphate => D-Fructose 1,6-bisphosphate. Reaction R01068. No gene is listed for this step.
Step 6: D-Fructose 1,6-bisphosphate => D-Fructose 6-phosphate. Reaction R00762. No gene is listed for this step.
Step 7: D-Fructose 6-phosphate + D-Glyceraldehyde 3-phosphate <=> D-Erythrose 4-phosphate + D-Xylulose 5-phosphate (R01067, EC 2.2.1.1). Catalysed by transketolase: tkt (XA3_21290).
Step 8: D-Erythrose 4-phosphate + Glycerone phosphate => Sedoheptulose 1,7-bisphosphate. Reaction R01829. No gene is listed for this step.
Step 9: From the product of step 7: D-Erythrose 4-phosphate + D-Fructose 6-phosphate => Sedoheptulose 7-phosphate + D-Glyceraldehyde 3-phosphate. Reaction R08575. No gene is listed for this step.
Step 10: From the product of step 8: Sedoheptulose 1,7-bisphosphate => Sedoheptulose 7-phosphate. Reaction R01845. No gene is listed for this step.
Step 11: Sedoheptulose 7-phosphate + D-Glyceraldehyde 3-phosphate <=> D-Ribose 5-phosphate + D-Xylulose 5-phosphate (R01641, EC 2.2.1.1). Catalysed by transketolase: tkt.
Step 12: D-Ribose 5-phosphate <=> D-Ribulose 5-phosphate (R01056, EC 5.3.1.6). Catalysed by ribose 5-phosphate isomerase A: XA3_20330.
Step 13: From the product of step 11: D-Xylulose 5-phosphate => D-Ribulose 5-phosphate. D-Ribulose 5-phosphate <=> D-Xylulose 5-phosphate (R01529, EC 5.1.3.1). Catalysed by ribulose-phosphate 3-epimerase: rpe (XA3_06020).
Step 14: D-Ribulose 5-phosphate => D-Ribulose 1,5-bisphosphate. Reaction R01523. No gene is listed for this step.

This pathway is Carbon fixation in photosynthetic organisms - Xylocopilactobacillus apicola.
KEGG pathway xap00710
Class: Metabolism > Energy metabolism
